EMBL GEMs Spirillospora albida NRRL B 3350: Glycolysis / Gluconeogenesis
Organism: Spirillospora albida NRRL B 3350
18 reactions and 30 genes.
The model file names no subsystems; reactions are grouped by the subsystem or pathway that their identifiers have in BiGG, VMH, KEGG or MetaCyc, so a group may be only a fragment of its pathway.

1. Alcohol dehydrogenase (ethanol, NADP) (ALCD2y), EC 1.1.1.1, 1.1.1.184, 1.1.1.2
   Ethanol + NADP+ ⇌ Acetaldehyde + H+ + NADPH  (cytosol)
   Genes: WP_030144766.1

2. Enolase (ENO), EC 4.2.1.11
   D-Glycerate 2-phosphate ⇌ H2O + Phosphoenolpyruvate  (cytosol)
   Genes: WP_030165373.1

3. Pyruvate kinase (PYK), EC 2.7.1.40
   ADP + H+ + Phosphoenolpyruvate → ATP + Pyruvate  (cytosol)
   Genes: WP_030144866.1 or WP_030167028.1

4. Pyruvate dehydrogenase (PDH), EC 2.3.1.12
   CoA + NAD+ + Pyruvate → Acetyl-CoA + CO2 + NADH  (cytosol)
   Genes: WP_030145085.1 and WP_030167007.1 and WP_030169762.1

5. Phosphoenolpyruvate synthase (PPS), EC 2.7.9.2
   ATP + H2O + Pyruvate → AMP + 2 H+ + Phosphoenolpyruvate + Phosphate  (cytosol)
   Genes: WP_030177179.1

6. Fructose-bisphosphate aldolase (FBA), EC 4.1.2.13
   D-Fructose 1,6-bisphosphate ⇌ Dihydroxyacetone phosphate + Glyceraldehyde 3-phosphate  (cytosol)
   Genes: WP_030170695.1

7. Triose-phosphate isomerase (TPI), EC 5.3.1.1
   Dihydroxyacetone phosphate ⇌ Glyceraldehyde 3-phosphate  (cytosol)
   Genes: WP_030167474.1 or WP_030167476.1

8. Glyceraldehyde-3-phosphate dehydrogenase (GAPD), EC 1.2.1.59
   Glyceraldehyde 3-phosphate + NAD+ + Phosphate ⇌ 3-Phospho-D-glyceroyl phosphate + H+ + NADH  (cytosol)
   Genes: WP_030167472.1

9. Phosphoglycerate kinase (PGK), EC 2.7.2.3
   3-Phospho-D-glycerate + ATP ⇌ 3-Phospho-D-glyceroyl phosphate + ADP  (cytosol)
   Genes: WP_030167474.1

10. Fructose-bisphosphatase (FBP), EC 3.1.3.11
   D-Fructose 1,6-bisphosphate + H2O → D-Fructose 6-phosphate + Phosphate  (cytosol)
   Genes: WP_030165002.1 or WP_030165240.1

11. Glucose-6-phosphate isomerase (PGI), EC 5.3.1.9
   D-Glucose 6-phosphate ⇌ D-Fructose 6-phosphate  (cytosol)
   Genes: WP_030168469.1

12. Glycine-cleavage complex (GCCc), EC 1.8.1.4
   NAD+ + Dihydrolipolprotein → H+ + NADH + Lipoylprotein  (cytosol)
   Genes: WP_030165288.1 and WP_030174744.1

13. Hexokinase (D-glucose:ATP) (HEX1), EC 2.7.1.2
   ATP + D-Glucose → ADP + D-Glucose 6-phosphate + H+  (cytosol)
   Genes: WP_030145039.1 or WP_030164080.1 or WP_030165333.1 or WP_030166520.1 or WP_030166526.1

14. PEPCK re (PEPCK_re), EC 4.1.1.32
   GTP + Oxaloacetate → CO2 + GDP + Phosphoenolpyruvate  (cytosol)
   Genes: WP_030144780.1

15. Phosphoglycerate mutase (PGM), EC 5.4.2.12
   D-Glycerate 2-phosphate ⇌ 3-Phospho-D-glycerate  (cytosol)
   Genes: WP_030177405.1 or WP_051713118.1 or WP_084219396.1 or WP_084219547.1

16. 1,4-alpha-glucan branching enzyme (glycogen -> bglycogen) (GLBRAN2), EC 2.4.1.18
   Glycogen → Branching glycogen  (cytosol)
   Genes: WP_030164662.1

17. Glycogen debranching enzyme (bglycogen -> glycogen) (GLDBRAN2), EC 2.4.1.18
   Branching glycogen → Glycogen  (cytosol)
   Genes: WP_030166377.1

18. Glycogen phosphorylase (GLCP)
   Glycogen + Phosphate → D-Glucose 1-phosphate  (cytosol)
   Genes: WP_030164646.1 or WP_030164662.1